Organism: Homo sapiens
Evidence: text mining, prediction, high-throughput screens or automatic expansion of pathway diagrams; not curated as such by hand

Text-mined or predicted regulation:
- CDK1 (Cyclin-dependent kinase 1) acts on [this gene product] [NetworKIN; PMID 17570479]
- CSNK1E (Casein kinase I isoform epsilon) acts on [this gene product] [NetworKIN; PMID 17570479]
- GSK3B (Glycogen synthase kinase-3 beta) acts on [this gene product] [NetworKIN; PMID 17570479]
- MAPK10 (Mitogen-activated protein kinase 10) acts on [this gene product] [NetworKIN; PMID 17570479]
- CEBPA (CCAAT/enhancer-binding protein alpha) regulates transcription of [this gene product] [PAZAR, DoRothEA confidence D; PMID 20219941]
- E2F1 (Transcription factor E2F1) regulates transcription of [this gene product] [PAZAR, DoRothEA confidence D; PMID 21310950]
- E2F4 (Transcription factor E2F4) regulates transcription of [this gene product] [PAZAR, DoRothEA confidence D; PMID 21247883]
- ETS1 (Protein C-ets-1) regulates transcription of [this gene product] [PAZAR, DoRothEA confidence D; PMID 20019798]
- GATA2 (Endothelial transcription factor GATA-2) regulates transcription of [this gene product] [PAZAR, DoRothEA confidence D; PMID 21808000]
- HNF4A (Hepatocyte nuclear factor 4-alpha) regulates transcription of [this gene product] [PAZAR, DoRothEA confidence D; PMID 21646355]
- Transcription factors without a cited paper, each regulates transcription of [this gene product]: ARID2, IRF3, PKNOX1, TCF4, TERF2, ZNF750 [ReMap, DoRothEA confidence D]; FOS [ENCODE-proximal, PAZAR, DoRothEA confidence D]; FOXA1, FOXP1, GATA3, SPI1, TFAP2C, ZNF263 [PAZAR, DoRothEA confidence D]; NFYA [ENCODE-proximal, ReMap, DoRothEA confidence D]; NFYB, PBX3 [ENCODE-proximal]
- Phosphorylation at Ser1057 by CSNK1E [KEA; PMID 17570479]
- Phosphorylation at Ser1454 by CDK1 [KEA; PMID 17570479]; GSK3B [KEA; PMID 17570479]; MAPK10 [KEA; PMID 17570479]

Target: KIF1B
Identifier: O60333
Protein name: Kinesin-like protein KIF1B